Organism: Secale cereale
Source: MapMan bin assignment (PLAZA 5.0)

5'-end capping (10):
GWHGASIY001508, GWHGASIY001580, GWHGASIY005911, GWHGASIY005915, GWHGASIY009743, GWHGASIY009744, GWHGASIY019028, GWHGASIY019657, GWHGASIY032138, GWHGASIY032809

Messenger ribonucleoparticle (mRNP) export (47):
GWHGASIY000528, GWHGASIY001518, GWHGASIY003765, GWHGASIY004165, GWHGASIY006421, GWHGASIY006423, GWHGASIY006996, GWHGASIY007314, GWHGASIY008123, GWHGASIY011830, GWHGASIY011831, GWHGASIY011849, GWHGASIY013843, GWHGASIY014431, GWHGASIY014974, GWHGASIY016557, GWHGASIY017229, GWHGASIY017460, GWHGASIY019494, GWHGASIY019738, GWHGASIY020682, GWHGASIY024020, GWHGASIY025615, GWHGASIY025805, GWHGASIY025963,
GWHGASIY026064, GWHGASIY027059, GWHGASIY030773, GWHGASIY032035, GWHGASIY032347, GWHGASIY032593, GWHGASIY032597, GWHGASIY033491, GWHGASIY034667, GWHGASIY035030, GWHGASIY035702, GWHGASIY035715, GWHGASIY035718, GWHGASIY036969, GWHGASIY036976, GWHGASIY037863, GWHGASIY038578, GWHGASIY038620, GWHGASIY038635, GWHGASIY042561, GWHGASIY043778, GWHGASIY043890

Organelle machinery (195):
GWHGASIY000581, GWHGASIY000655, GWHGASIY000925, GWHGASIY001081, GWHGASIY001293, GWHGASIY001716, GWHGASIY001797, GWHGASIY002505, GWHGASIY002797, GWHGASIY003327, GWHGASIY003333, GWHGASIY003386, GWHGASIY003445, GWHGASIY004030, GWHGASIY004536, GWHGASIY005273, GWHGASIY005542, GWHGASIY005753, GWHGASIY005767, GWHGASIY006521, GWHGASIY006522, GWHGASIY006604, GWHGASIY007189, GWHGASIY007287, GWHGASIY007421,
GWHGASIY007516, GWHGASIY007517, GWHGASIY007531, GWHGASIY007842, GWHGASIY007843, GWHGASIY007846, GWHGASIY007853, GWHGASIY007869, GWHGASIY008111, GWHGASIY008120, GWHGASIY008170, GWHGASIY008278, GWHGASIY008312, GWHGASIY008320, GWHGASIY008384, GWHGASIY008462, GWHGASIY008857, GWHGASIY008996, GWHGASIY009199, GWHGASIY009270, GWHGASIY009369, GWHGASIY009657, GWHGASIY010109, GWHGASIY010611, GWHGASIY010625,
GWHGASIY010907, GWHGASIY011042, GWHGASIY011044, GWHGASIY011368, GWHGASIY011756, GWHGASIY011834, GWHGASIY012905, GWHGASIY012906, GWHGASIY013223, GWHGASIY013486, GWHGASIY013641, GWHGASIY013685, GWHGASIY013690, GWHGASIY013905, GWHGASIY014007, GWHGASIY014009, GWHGASIY014072, GWHGASIY014293, GWHGASIY014364, GWHGASIY014807, GWHGASIY014857, GWHGASIY014959, GWHGASIY015072, GWHGASIY015139, GWHGASIY015843,
GWHGASIY016320, GWHGASIY016359, GWHGASIY016397, GWHGASIY016466, GWHGASIY016474, GWHGASIY016644, GWHGASIY016727, GWHGASIY017227, GWHGASIY017741, GWHGASIY018047, GWHGASIY018349, GWHGASIY018375, GWHGASIY018513, GWHGASIY018551, GWHGASIY018921, GWHGASIY018962, GWHGASIY019030, GWHGASIY019194, GWHGASIY019204, GWHGASIY019714, GWHGASIY019839, GWHGASIY019858, GWHGASIY019885, GWHGASIY019919, GWHGASIY020151,
GWHGASIY020261, GWHGASIY020264, GWHGASIY020288, GWHGASIY020311, GWHGASIY020482, GWHGASIY021304, GWHGASIY021355, GWHGASIY022093, GWHGASIY022393, GWHGASIY022426, GWHGASIY022652, GWHGASIY022705, GWHGASIY023188, GWHGASIY023684, GWHGASIY023924, GWHGASIY023930, GWHGASIY024028, GWHGASIY024226, GWHGASIY024258, GWHGASIY024260, GWHGASIY024336, GWHGASIY024403, GWHGASIY024431, GWHGASIY025266, GWHGASIY025592,
GWHGASIY026402, GWHGASIY026429, GWHGASIY026575, GWHGASIY026583, GWHGASIY027105, GWHGASIY027106, GWHGASIY027171, GWHGASIY027443, GWHGASIY028002, GWHGASIY028005, GWHGASIY028031, GWHGASIY028439, GWHGASIY028674, GWHGASIY028783, GWHGASIY028904, GWHGASIY029358, GWHGASIY029569, GWHGASIY030096, GWHGASIY030999, GWHGASIY031111, GWHGASIY031362, GWHGASIY031801, GWHGASIY031939, GWHGASIY032702, GWHGASIY032795,
GWHGASIY032887, GWHGASIY032891, GWHGASIY032952, GWHGASIY033014, GWHGASIY033194, GWHGASIY033215, GWHGASIY033427, GWHGASIY033428, GWHGASIY033429, GWHGASIY033430, GWHGASIY033431, GWHGASIY033432, GWHGASIY033434, GWHGASIY033435, GWHGASIY033655, GWHGASIY033841, GWHGASIY035073, GWHGASIY035650, GWHGASIY036118, GWHGASIY036162, GWHGASIY036706, GWHGASIY036767, GWHGASIY037068, GWHGASIY037093, GWHGASIY037702,
GWHGASIY038177, GWHGASIY038364, GWHGASIY038730, GWHGASIY038764, GWHGASIY038880, GWHGASIY039137, GWHGASIY039285, GWHGASIY039288, GWHGASIY039434, GWHGASIY039436, GWHGASIY039748, GWHGASIY039884, GWHGASIY040483, GWHGASIY040494, GWHGASIY040572, GWHGASIY040740, GWHGASIY042036, GWHGASIY042396, GWHGASIY043112, GWHGASIY043895

Pre-mRNA splicing (208):
GWHGASIY000540, GWHGASIY000886, GWHGASIY000895, GWHGASIY000947, GWHGASIY000974, GWHGASIY001276, GWHGASIY001278, GWHGASIY001369, GWHGASIY001415, GWHGASIY001455, GWHGASIY001892, GWHGASIY001903, GWHGASIY001982, GWHGASIY001994, GWHGASIY002025, GWHGASIY002060, GWHGASIY002185, GWHGASIY002329, GWHGASIY002741, GWHGASIY003236, GWHGASIY003242, GWHGASIY003435, GWHGASIY003499, GWHGASIY003593, GWHGASIY003594,
GWHGASIY003625, GWHGASIY004290, GWHGASIY004641, GWHGASIY004761, GWHGASIY004767, GWHGASIY004892, GWHGASIY004894, GWHGASIY004925, GWHGASIY005319, GWHGASIY005669, GWHGASIY005748, GWHGASIY006037, GWHGASIY006533, GWHGASIY006768, GWHGASIY007028, GWHGASIY007063, GWHGASIY007176, GWHGASIY007178, GWHGASIY007273, GWHGASIY007369, GWHGASIY007400, GWHGASIY007582, GWHGASIY007632, GWHGASIY007680, GWHGASIY007950,
GWHGASIY008020, GWHGASIY008157, GWHGASIY008159, GWHGASIY008326, GWHGASIY008569, GWHGASIY008628, GWHGASIY008641, GWHGASIY009277, GWHGASIY009442, GWHGASIY010887, GWHGASIY011374, GWHGASIY011375, GWHGASIY011398, GWHGASIY012333, GWHGASIY013684, GWHGASIY013843, GWHGASIY014115, GWHGASIY014445, GWHGASIY014639, GWHGASIY014670, GWHGASIY014683, GWHGASIY014725, GWHGASIY014895, GWHGASIY014974, GWHGASIY015212,
GWHGASIY015493, GWHGASIY015663, GWHGASIY015712, GWHGASIY015725, GWHGASIY016726, GWHGASIY016805, GWHGASIY017173, GWHGASIY017872, GWHGASIY018144, GWHGASIY018355, GWHGASIY018471, GWHGASIY019178, GWHGASIY019444, GWHGASIY019539, GWHGASIY019553, GWHGASIY019683, GWHGASIY019745, GWHGASIY019788, GWHGASIY019809, GWHGASIY019821, GWHGASIY019937, GWHGASIY019938, GWHGASIY019942, GWHGASIY020761, GWHGASIY020798,
GWHGASIY021024, GWHGASIY021294, GWHGASIY021328, GWHGASIY021556, GWHGASIY021893, GWHGASIY021906, GWHGASIY021908, GWHGASIY022052, GWHGASIY022524, GWHGASIY022784, GWHGASIY022953, GWHGASIY023672, GWHGASIY023717, GWHGASIY023792, GWHGASIY024006, GWHGASIY024203, GWHGASIY024492, GWHGASIY024804, GWHGASIY025709, GWHGASIY025845, GWHGASIY026000, GWHGASIY026249, GWHGASIY026866, GWHGASIY026964, GWHGASIY026966,
GWHGASIY027177, GWHGASIY027186, GWHGASIY027308, GWHGASIY027393, GWHGASIY027776, GWHGASIY027989, GWHGASIY028262, GWHGASIY028689, GWHGASIY029184, GWHGASIY029422, GWHGASIY029615, GWHGASIY029710, GWHGASIY029964, GWHGASIY030177, GWHGASIY030272, GWHGASIY030419, GWHGASIY030514, GWHGASIY030894, GWHGASIY030900, GWHGASIY030998, GWHGASIY031087, GWHGASIY031117, GWHGASIY031418, GWHGASIY031451, GWHGASIY031891,
GWHGASIY031976, GWHGASIY032076, GWHGASIY032085, GWHGASIY032113, GWHGASIY032120, GWHGASIY032960, GWHGASIY033053, GWHGASIY033735, GWHGASIY033762, GWHGASIY033788, GWHGASIY034193, GWHGASIY034776, GWHGASIY035113, GWHGASIY035265, GWHGASIY035495, GWHGASIY035601, GWHGASIY035972, GWHGASIY035973, GWHGASIY036240, GWHGASIY036620, GWHGASIY036622, GWHGASIY036779, GWHGASIY036801, GWHGASIY037002, GWHGASIY037420,
GWHGASIY037423, GWHGASIY037478, GWHGASIY038130, GWHGASIY038332, GWHGASIY038401, GWHGASIY038444, GWHGASIY038459, GWHGASIY038814, GWHGASIY038909, GWHGASIY039075, GWHGASIY039170, GWHGASIY039334, GWHGASIY039342, GWHGASIY039393, GWHGASIY039415, GWHGASIY039479, GWHGASIY039565, GWHGASIY039595, GWHGASIY040139, GWHGASIY040140, GWHGASIY040162, GWHGASIY040235, GWHGASIY040238, GWHGASIY040543, GWHGASIY040662,
GWHGASIY041048, GWHGASIY041246, GWHGASIY041756, GWHGASIY042035, GWHGASIY042181, GWHGASIY043035, GWHGASIY043521, GWHGASIY043631

3'-end (63):
GWHGASIY001252, GWHGASIY002844, GWHGASIY002846, GWHGASIY004333, GWHGASIY004707, GWHGASIY006137, GWHGASIY006238, GWHGASIY006335, GWHGASIY007914, GWHGASIY008829, GWHGASIY009135, GWHGASIY009250, GWHGASIY010998, GWHGASIY010999, GWHGASIY011005, GWHGASIY011006, GWHGASIY012061, GWHGASIY013269, GWHGASIY013411, GWHGASIY015659, GWHGASIY017147, GWHGASIY017151, GWHGASIY017725, GWHGASIY018070, GWHGASIY018469,
GWHGASIY018603, GWHGASIY018730, GWHGASIY018760, GWHGASIY020996, GWHGASIY021385, GWHGASIY022145, GWHGASIY024889, GWHGASIY025242, GWHGASIY026085, GWHGASIY026685, GWHGASIY027138, GWHGASIY027912, GWHGASIY028381, GWHGASIY028392, GWHGASIY029217, GWHGASIY029220, GWHGASIY031775, GWHGASIY031827, GWHGASIY032691, GWHGASIY032975, GWHGASIY036517, GWHGASIY036775, GWHGASIY036831, GWHGASIY037005, GWHGASIY038617,
GWHGASIY038703, GWHGASIY038906, GWHGASIY039232, GWHGASIY039628, GWHGASIY040093, GWHGASIY040101, GWHGASIY040882, GWHGASIY040884, GWHGASIY040910, GWHGASIY042286, GWHGASIY043047, GWHGASIY043094, GWHGASIY043766

Surveillance (78):
GWHGASIY016098, GWHGASIY025526, GWHGASIY023135, GWHGASIY007057, GWHGASIY036738, GWHGASIY013782, GWHGASIY020868, GWHGASIY008069, GWHGASIY027164, GWHGASIY001317, GWHGASIY033350, GWHGASIY011637, GWHGASIY018084, GWHGASIY011926, GWHGASIY018761, GWHGASIY004292, GWHGASIY014730, GWHGASIY010110, GWHGASIY015774, GWHGASIY019588, GWHGASIY023144, GWHGASIY027786, GWHGASIY025289, GWHGASIY003968, GWHGASIY028871,
GWHGASIY027526, GWHGASIY002789, GWHGASIY025603, GWHGASIY043635, GWHGASIY005235, GWHGASIY004998, GWHGASIY029078, GWHGASIY028492, GWHGASIY002719, GWHGASIY016856, GWHGASIY031295, GWHGASIY019251, GWHGASIY012561, GWHGASIY009249, GWHGASIY029809, GWHGASIY018731, GWHGASIY027897, GWHGASIY007985, GWHGASIY031296, GWHGASIY003965, GWHGASIY001791, GWHGASIY011925, GWHGASIY002791, GWHGASIY015412, GWHGASIY029083,
GWHGASIY037871, GWHGASIY037214, GWHGASIY034932, GWHGASIY001710, GWHGASIY023093, GWHGASIY003262, GWHGASIY014211, GWHGASIY010546, GWHGASIY033010, GWHGASIY004928, GWHGASIY032390, GWHGASIY031312, GWHGASIY018691, GWHGASIY003502, GWHGASIY012426, GWHGASIY009823, GWHGASIY015415, GWHGASIY014242, GWHGASIY010049, GWHGASIY031335, GWHGASIY012277, GWHGASIY034648, GWHGASIY007190, GWHGASIY020514, GWHGASIY013895,
GWHGASIY017865, GWHGASIY005993, GWHGASIY002159

Modification (126):
GWHGASIY001929 GWHGASIY031326 GWHGASIY028217 GWHGASIY008376 GWHGASIY008516 GWHGASIY038013 GWHGASIY010102 GWHGASIY030524 GWHGASIY039874 GWHGASIY004260 GWHGASIY028662 GWHGASIY029994 GWHGASIY006749 GWHGASIY029142 GWHGASIY031327 GWHGASIY042256 GWHGASIY002095 GWHGASIY028181 GWHGASIY013665 GWHGASIY024509 GWHGASIY032657 GWHGASIY014879 GWHGASIY022248 GWHGASIY021873 GWHGASIY016884
GWHGASIY024882 GWHGASIY009811 GWHGASIY020454 GWHGASIY043754 GWHGASIY007284 GWHGASIY012055 GWHGASIY012752 GWHGASIY020025 GWHGASIY010695 GWHGASIY006567 GWHGASIY014207 GWHGASIY042359 GWHGASIY033024 GWHGASIY014417 GWHGASIY013434 GWHGASIY043679 GWHGASIY013489 GWHGASIY029954 GWHGASIY001394 GWHGASIY017478 GWHGASIY026177 GWHGASIY032786 GWHGASIY016142 GWHGASIY022112 GWHGASIY038752
GWHGASIY028200 GWHGASIY037970 GWHGASIY032630 GWHGASIY000885 GWHGASIY017471 GWHGASIY015741 GWHGASIY001609 GWHGASIY041752 GWHGASIY038920 GWHGASIY033279 GWHGASIY002096 GWHGASIY037410 GWHGASIY028663 GWHGASIY013085 GWHGASIY025667 GWHGASIY016987 GWHGASIY006542 GWHGASIY021874 GWHGASIY000452 GWHGASIY041808 GWHGASIY007565 GWHGASIY006481 GWHGASIY028769 GWHGASIY014011 GWHGASIY042019
GWHGASIY014862 GWHGASIY000450 GWHGASIY022094 GWHGASIY025627 GWHGASIY024817 GWHGASIY008551 GWHGASIY014580 GWHGASIY026661 GWHGASIY024578 GWHGASIY007202 GWHGASIY024689 GWHGASIY042272 GWHGASIY017855 GWHGASIY028862 GWHGASIY007205 GWHGASIY008880 GWHGASIY005791 GWHGASIY000173 GWHGASIY033596 GWHGASIY018534 GWHGASIY001390 GWHGASIY003321 GWHGASIY019931 GWHGASIY010855 GWHGASIY038943
GWHGASIY032092 GWHGASIY025117 GWHGASIY030435 GWHGASIY024575 GWHGASIY010400 GWHGASIY037862 GWHGASIY020800 GWHGASIY016988 GWHGASIY042149 GWHGASIY040269 GWHGASIY013437 GWHGASIY028863 GWHGASIY020152 GWHGASIY039129 GWHGASIY039298 GWHGASIY000459 GWHGASIY038539 GWHGASIY018530 GWHGASIY001413 GWHGASIY036464 GWHGASIY041957 GWHGASIY026278 GWHGASIY010746 GWHGASIY024772 GWHGASIY007206
GWHGASIY001756

Ribonuclease activities (21):
GWHGASIY035272 GWHGASIY008899 GWHGASIY008559 GWHGASIY018971 GWHGASIY019198 GWHGASIY025899 GWHGASIY026791 GWHGASIY011054 GWHGASIY031764 GWHGASIY005484 GWHGASIY037779 GWHGASIY034488 GWHGASIY019496 GWHGASIY019832 GWHGASIY022760 GWHGASIY014507 GWHGASIY012238 GWHGASIY026925 GWHGASIY003867 GWHGASIY018581 GWHGASIY022759

Chaperone activities (9):
GWHGASIY007049, GWHGASIY007050, GWHGASIY007068, GWHGASIY009619, GWHGASIY009620, GWHGASIY018150, GWHGASIY018183, GWHGASIY030834, GWHGASIY037475

MRNA sequestration (38):
GWHGASIY000738, GWHGASIY000743, GWHGASIY004769, GWHGASIY005187, GWHGASIY005223, GWHGASIY005717, GWHGASIY006635, GWHGASIY006636, GWHGASIY006638, GWHGASIY007334, GWHGASIY007341, GWHGASIY007411, GWHGASIY007741, GWHGASIY008584, GWHGASIY008778, GWHGASIY009091, GWHGASIY009097, GWHGASIY009843, GWHGASIY011128, GWHGASIY011132, GWHGASIY011388, GWHGASIY012791, GWHGASIY013656, GWHGASIY016443, GWHGASIY016444,
GWHGASIY018218, GWHGASIY018270, GWHGASIY019814, GWHGASIY020150, GWHGASIY020160, GWHGASIY025010, GWHGASIY026528, GWHGASIY026547, GWHGASIY031892, GWHGASIY037712, GWHGASIY039294, GWHGASIY039337, GWHGASIY040617

MRNA silencing (33):
GWHGASIY039950, GWHGASIY029777, GWHGASIY035171, GWHGASIY031196, GWHGASIY029720, GWHGASIY029389, GWHGASIY016360, GWHGASIY016633, GWHGASIY039147, GWHGASIY034861, GWHGASIY033202, GWHGASIY008920, GWHGASIY019472, GWHGASIY020312, GWHGASIY040646, GWHGASIY027961, GWHGASIY032655, GWHGASIY025512, GWHGASIY011457, GWHGASIY032326, GWHGASIY001684, GWHGASIY016634, GWHGASIY017467, GWHGASIY014867, GWHGASIY020255,
GWHGASIY010063, GWHGASIY021029, GWHGASIY036110, GWHGASIY022534, GWHGASIY003286, GWHGASIY037530, GWHGASIY009543, GWHGASIY015306

MapMan bin: RNA processing
Identifier: 16
Child terms with annotated genes: RNA processing > RNA 5'-end capping (10); RNA processing > messenger ribonucleoparticle (mRNP) export (47); RNA processing > organelle machinery (195); RNA processing > pre-mRNA splicing (208); RNA processing > RNA 3'-end processing (63); RNA processing > RNA surveillance (78); RNA processing > RNA modification (126); RNA processing > ribonuclease activities (21); RNA processing > RNA chaperone activities (9); RNA processing > mRNA sequestration (38); RNA processing > mRNA silencing (33)
